A KEGG organism pathway
Organism: Alloalcanivorax venustensis (Prokaryotes > Bacteria > other Gammaproteobacteria > Alloalcanivorax)
The steps and any description are KEGG's general ones. This genome's genes are matched to them by orthology.
Only part of this genome's gene assignments is listed here.

## Interactions and regulation (reference wiring, genes placed by orthology)
* Orthophosphate is linked to phoR (relation type not given).
* ntrC induces expression of glnA.

## Genes
* glnA (ACMG4O_00675): glutamine synthetase [K01915; EC 6.3.1.2]
* pilG (ACMG4O_02855): twitching motility two-component system response regulator PilG [K02657]
* ACMG4O_14195: protein-glutamate methylesterase/protein-glutamine glutaminase [K03412; EC 3.1.1.61, 3.5.1.44]
* csrA (ACMG4O_12925): carbon storage regulator [K03563]
* phoR (ACMG4O_03465): two-component system, OmpR family, phosphate regulon sensor histidine kinase PhoR [K07636; EC 2.7.13.3]
* ompR (ACMG4O_04610): two-component system, OmpR family, phosphate regulon response regulator OmpR [K07659]
* ntrC (ACMG4O_00660): two-component system, NtrC family, nitrogen regulation response regulator GlnG [K07712]
* crp (ACMG4O_06085): CRP/FNR family transcriptional regulator, cyclic AMP receptor protein [K10914]

This pathway is Two-component system - Alloalcanivorax venustensis.
KEGG pathway avj02020
Class: Environmental Information Processing > Signal transduction

Two-component signal transduction systems enable bacteria to sense, respond, and adapt to changes in their environment or in their intracellular state. Each two-component system consists of a sensor protein-histidine kinase (HK) and a response regulator (RR). In the prototypical two-component pathway, the sensor HK phosphorylates its own conserved His residue in response to a signal(s) in the environment. Subsequently, the phosphoryl group of HK is transferred onto a specific Asp residue on the RR. The activated RR can then effect changes in cellular physiology, often by regulating gene expression. Two-component pathways thus often enable cells to sense and respond to stimuli by inducing changes in transcription.
